Butanoate metabolism in Nocardioides alpinus CGMCC 1 10697
Subsystem of EMBL GEMs Nocardioides alpinus CGMCC 1 10697, a genome-scale metabolic model of Nocardioides alpinus CGMCC 1 10697. It holds 3 reactions and 1 gene.
The model file names no subsystems; reactions are grouped by the subsystem or pathway that their identifiers have in BiGG, VMH, KEGG or MetaCyc, so a group may be only a fragment of its pathway.

1. Acetoin dehydrogenase, EC 1.1.1.303
   NAD+ + R Acetoin → H+ + NADH + Diacetyl  (cytosol)
   Genes: WP_091193834.1

2. Acetoin dehydrogenase
   NADP+ + R Acetoin → H+ + NADPH + Diacetyl  (cytosol)
   Genes: WP_091193834.1

3. HCO3 equilibration reaction, EC 4.2.1.1
   CO2 + H2O ⇌ H+ + Bicarbonate  (cytosol)
   Genes: none (spontaneous)